Protein lipoylation via endogenous pathway in Commensalibacter intestini

Class: Protein modification. Proteins placed by automatic annotation (unreviewed entries).

Sub-pathway: protein N(6)-(lipoyl)lysine from octanoyl-[acyl-carrier-protein]
Step 1 of 2: lipoyl(octanoyl) transferase (EC 2.3.1.181). Genes: lipB (HK18_05050, A0A251ZSK5)
  octanoyl-[ACP] + L-lysyl-[protein] = N(6)-octanoyl-L-lysyl-[protein] + holo-[ACP] + H(+) [RHEA:17665]
Step 2 of 2: lipoyl synthase (EC 2.8.1.8). Genes: lipA (HK18_02310, A0A251ZXM6)
  [[Fe-S] cluster scaffold protein carrying a second [4Fe-4S](2+) cluster] + N(6)-octanoyl-L-lysyl-[protein] + 2 oxidized [2Fe-2S]-[ferredoxin] + 2 S-adenosyl-L-methionine + 4 H(+) = [[Fe-S] cluster scaffold protein] + N(6)-[(R)-dihydrolipoyl]-L-lysyl-[protein] + 4 Fe(3+) + 2 hydrogen sulfide + 2 5'-deoxyadenosine + 2 L-methionine + 2 reduced [2Fe-2S]-[ferredoxin] [RHEA:16585]
